(R,R)-butane-2,3-diol biosynthesis in Klebsiella terrigena

Class: Polyol metabolism. Proteins placed by automatic annotation (unreviewed entries).

Sub-pathway: (R,R)-butane-2,3-diol from pyruvate
Step 2 of 3: acetolactate decarboxylase (EC 4.1.1.5). Genes: budA (NCTC9997_02693, A0A485BM84)
  (2S)-2-acetolactate + H(+) = (R)-acetoin + CO2 [RHEA:21580]
